FAD biosynthesis in Bombella intestini

Class: Cofactor biosynthesis. Proteins placed by automatic annotation (unreviewed entries).

Sub-pathway: FAD from FMN
Step 1 of 1: FAD synthase (EC 2.7.7.2); riboflavin kinase (EC 2.7.1.26). Genes: AL01_06960 (A0A1S8GP67)
  FMN + ATP + H(+) = FAD + diphosphate [RHEA:17237]
  riboflavin + ATP = FMN + ADP + H(+) [RHEA:14357]
